Malonyl-CoA biosynthesis in Papio anubis

Class: Lipid metabolism. Proteins placed by automatic annotation (unreviewed entries).

Sub-pathway: malonyl-CoA from acetyl-CoA
Step 1 of 1: acetyl-CoA carboxylase (EC 6.4.1.2). Genes: ENSPANG00000016133.3 (A0A096N2X8), ENSPANG00000022130.3 (A0A2I3LUH4)
  hydrogencarbonate + acetyl-CoA + ATP = malonyl-CoA + ADP + phosphate + H(+) [RHEA:11308]
